D-glucarate degradation in Kosakonia oryziphila

Class: Carbohydrate acid metabolism. Proteins placed by automatic annotation (unreviewed entries).

Sub-pathway: 2,5-dioxopentanoate from D-glucarate
Step 1 of 2: glucarate dehydratase (EC 4.2.1.40). Genes: GA0061070_101839 (A0A1C4DSU0)
  D-glucarate = 5-dehydro-4-deoxy-D-glucarate + H2O [RHEA:14573]
